Organism: Sphaerochaeta pleomorpha str. Grapes. Proteins placed by automatic annotation (unreviewed entries).

Member: mannonate dehydratase (EC 4.2.1.8). Genes: uxuA (SpiGrapes_2542, G8QU56), uxuA (SpiGrapes_2550, G8QU64)
  D-mannonate = 2-dehydro-3-deoxy-D-gluconate + H2O [RHEA:20097]
Member: glucuronate isomerase (EC 5.3.1.12). Genes: uxaC (SpiGrapes_1977, G8QQB9)
  aldehydo-D-galacturonate = keto-D-tagaturonate [RHEA:27702]
  D-glucuronate = D-fructuronate [RHEA:13049]

Pathway: pentose and glucuronate interconversion (carbohydrate metabolism) in Sphaerochaeta pleomorpha str. Grapes.
